# Pentose phosphate pathway - Novosphingobium decolorationis
KEGG pathway ndr00030
Organism: Novosphingobium decolorationis (Prokaryotes > Bacteria > Alphaproteobacteria > Novosphingobium)
Projected from a reference pathway through KEGG orthologs, so not all of it need apply to this organism.
Class: Metabolism > Carbohydrate metabolism

The pentose phosphate pathway is a process of glucose turnover that produces NADPH as reducing equivalents and pentoses as essential parts of nucleotides. There are two different phases in the pathway. One is irreversible oxidative phase in which glucose-6P is converted to ribulose-5P by oxidative decarboxylation, and NADPH is generated. The other is reversible non-oxidative phase in which phosphorylated sugars are interconverted to generate xylulose-5P, ribulose-5P, and ribose-5P. Phosphoribosyl pyrophosphate (PRPP) formed from ribose-5P is an activated compound used in the biosynthesis of histidine and purine/pyrimidine nucleotides. This pathway map also shows the Entner-Doudoroff pathway where 6-P-gluconate is dehydrated and then cleaved into pyruvate and glyceraldehyde-3P.

## Pentose phosphate pathway, non-oxidative phase, fructose-6P => ribose-5P (module M00007, complete in this genome)
1. D-Fructose 6-phosphate + D-Glyceraldehyde 3-phosphate <=> D-Erythrose 4-phosphate + D-Xylulose 5-phosphate (R01067, EC 2.2.1.1). Catalysed by transketolase: tkt (HT578_03675).
2. D-Erythrose 4-phosphate + D-Fructose 6-phosphate <=> Sedoheptulose 7-phosphate + D-Glyceraldehyde 3-phosphate. Sedoheptulose 7-phosphate + D-Glyceraldehyde 3-phosphate <=> D-Erythrose 4-phosphate + D-Fructose 6-phosphate (R08575, EC 2.2.1.2). Catalysed by transaldolase: fsa (HT578_03185).
3. Sedoheptulose 7-phosphate + D-Glyceraldehyde 3-phosphate <=> D-Ribose 5-phosphate + D-Xylulose 5-phosphate (R01641, EC 2.2.1.1). Catalysed by transketolase: tkt.
4. D-Xylulose 5-phosphate <=> D-Ribulose 5-phosphate. D-Ribulose 5-phosphate <=> D-Xylulose 5-phosphate (R01529, EC 5.1.3.1). Catalysed by ribulose-phosphate 3-epimerase: HT578_12070.
5. D-Ribulose 5-phosphate <=> D-Ribose 5-phosphate. D-Ribose 5-phosphate <=> D-Ribulose 5-phosphate (R01056, EC 5.3.1.6). Catalysed by ribose 5-phosphate isomerase B: rpiB (HT578_01135).

## Entner-Doudoroff pathway, glucose-6P => glyceraldehyde-3P + pyruvate (module M00008, complete in this genome)
1. beta-D-Glucose 6-phosphate => D-Glucono-1,5-lactone 6-phosphate. beta-D-Glucose 6-phosphate + NADP+ <=> D-Glucono-1,5-lactone 6-phosphate + NADPH + H+ (R02736, EC 1.1.1.363, 1.1.1.49). Catalysed by glucose-6-phosphate 1-dehydrogenase: zwf (HT578_18725).
2. D-Glucono-1,5-lactone 6-phosphate => 6-Phospho-D-gluconate. D-Glucono-1,5-lactone 6-phosphate + H2O <=> 6-Phospho-D-gluconate (R02035, EC 3.1.1.31). Catalysed by 6-phosphogluconolactonase: HT578_08285.
3. 6-Phospho-D-gluconate => 2-Dehydro-3-deoxy-6-phospho-D-gluconate. 6-Phospho-D-gluconate <=> 2-Dehydro-3-deoxy-6-phospho-D-gluconate + H2O (R02036, EC 4.2.1.12). Catalysed by phosphogluconate dehydratase: HT578_18720.
4. 2-Dehydro-3-deoxy-6-phospho-D-gluconate <=> D-Glyceraldehyde 3-phosphate + Pyruvate (R05605, EC 4.1.2.14). Catalysed by 2-dehydro-3-deoxyphosphogluconate aldolase / (4S)-4-hydroxy-2-oxoglutarate aldolase: eda (HT578_18710).

## Pentose phosphate pathway (Pentose phosphate cycle) (module M00004, partly present)
1. beta-D-Glucose 6-phosphate => D-Glucono-1,5-lactone 6-phosphate. Reaction R02736 (zwf), as in step 1 of module M00008. Alternatively: beta-D-Glucose 6-phosphate + NAD+ <=> D-Glucono-1,5-lactone 6-phosphate + NADH + H+ (R10907, EC 1.1.1.363). Catalysed by glucose-6-phosphate 1-dehydrogenase: zwf.
2. D-Glucono-1,5-lactone 6-phosphate => 6-Phospho-D-gluconate. Reaction R02035 (HT578_08285), as in step 2 of module M00008.
3. 6-Phospho-D-gluconate => D-Ribulose 5-phosphate. Reaction R01528 or R10221. No gene is listed for this step.
4. D-Ribulose 5-phosphate <=> D-Xylulose 5-phosphate. Reaction R01529 (HT578_12070), as in step 4 of module M00007.
5. From the product of step 3: D-Ribulose 5-phosphate <=> D-Ribose 5-phosphate. Reaction R01056 (rpiB), as in step 5 of module M00007.
6. D-Ribose 5-phosphate + D-Xylulose 5-phosphate <=> Sedoheptulose 7-phosphate + D-Glyceraldehyde 3-phosphate. Reaction R01641 (tkt), as in step 3 of module M00007.
7. Sedoheptulose 7-phosphate + D-Glyceraldehyde 3-phosphate <=> D-Erythrose 4-phosphate + D-Fructose 6-phosphate. Reaction R08575 (fsa), as in step 2 of module M00007.
8. D-Erythrose 4-phosphate + D-Xylulose 5-phosphate <=> D-Fructose 6-phosphate + D-Glyceraldehyde 3-phosphate. Reaction R01067 (tkt), as in step 1 of module M00007.
9. D-Fructose 6-phosphate <=> alpha-D-Glucose 6-phosphate. alpha-D-Glucose 6-phosphate <=> D-Fructose 6-phosphate (R13199, EC 5.3.1.9). Catalysed by glucose-6-phosphate isomerase: pgi (HT578_04365).
10. alpha-D-Glucose 6-phosphate <=> beta-D-Glucose 6-phosphate (R02739, EC 5.3.1.9). Catalysed by glucose-6-phosphate isomerase: pgi.

## Further reactions
* D-Fructose 6-phosphate => D-Fructose 1,6-bisphosphate. ATP + D-Fructose 6-phosphate <=> ADP + D-Fructose 1,6-bisphosphate (R00756, EC 2.7.1.11). Catalysed by 6-phosphofructokinase 2: HT578_05960.
* D-Fructose 1,6-bisphosphate <=> D-Glyceraldehyde 3-phosphate. D-Fructose 1,6-bisphosphate <=> Glycerone phosphate + D-Glyceraldehyde 3-phosphate (R01068, EC 4.1.2.13). Catalysed by fructose-bisphosphate aldolase, class I: HT578_03655.
* D-Ribose 5-phosphate <=> 5-Phospho-alpha-D-ribose 1-diphosphate. ATP + D-Ribose 5-phosphate <=> AMP + 5-Phospho-alpha-D-ribose 1-diphosphate (R01049, EC 2.7.6.1). Catalysed by ribose-phosphate pyrophosphokinase: HT578_10070, HT578_15530.
* 2-Dehydro-3-deoxy-D-gluconate => 2-Dehydro-3-deoxy-6-phospho-D-gluconate. ATP + 2-Dehydro-3-deoxy-D-gluconate <=> ADP + 2-Dehydro-3-deoxy-6-phospho-D-gluconate (R01541, EC 2.7.1.45). Catalysed by 2-dehydro-3-deoxygluconokinase: HT578_19780.
* D-Fructose 1,6-bisphosphate => D-Fructose 6-phosphate. D-Fructose 1,6-bisphosphate + H2O <=> D-Fructose 6-phosphate + Orthophosphate (R00762, EC 3.1.3.11). Catalysed by fructose-1,6-bisphosphatase II / sedoheptulose-1,7-bisphosphatase: glpX (HT578_15525).
* alpha-D-Glucose 6-phosphate <=> beta-D-Fructose 6-phosphate (R02740, EC 5.3.1.9). Catalysed by glucose-6-phosphate isomerase: pgi.
* D-Glycerate => 2-Phospho-D-glycerate. D-Glycerate + ATP <=> 2-Phospho-D-glycerate + ADP (R08572, EC 2.7.1.165). Catalysed by glycerate 2-kinase: HT578_09015.
* D-Ribose <=> D-Ribose 5-phosphate. ATP + D-Ribose <=> ADP + D-Ribose 5-phosphate (R01051, EC 2.7.1.15). Catalysed by ribokinase: HT578_04670.
* alpha-D-Ribose 1-phosphate <=> D-Ribose 5-phosphate (R01057, EC 5.4.2.2). Catalysed by phosphoglucomutase: HT578_20710.
* beta-D-Glucose <=> D-Glucono-1,5-lactone. beta-D-Glucose + NAD+ <=> D-Glucono-1,5-lactone + NADH + H+ (R01520, EC 1.1.1.47). Catalysed by glucose 1-dehydrogenase: HT578_16575.
* beta-D-Glucose <=> D-Glucono-1,5-lactone. beta-D-Glucose + NADP+ <=> D-Glucono-1,5-lactone + NADPH + H+ (R01521, EC 1.1.1.47). Catalysed by glucose 1-dehydrogenase: HT578_16575.
* Deoxyribose <=> 2-Deoxy-D-ribose 5-phosphate. 2-Deoxy-D-ribose 5-phosphate + ADP <=> Deoxyribose + ATP (R02750, EC 2.7.1.15). Catalysed by ribokinase: HT578_04670.

## Compounds on the reference map, across all species
Pyruvate; D-Glucose; D-Fructose 6-phosphate; D-Ribose 5-phosphate; D-Glyceraldehyde 3-phosphate; 5-Phospho-alpha-D-ribose 1-diphosphate; D-Ribose; 3-Phospho-D-glycerate; D-Glucono-1,5-lactone; D-Ribulose 5-phosphate; 2-Dehydro-3-deoxy-D-gluconate; beta-D-Glucose; D-Xylulose 5-phosphate; D-Gluconic acid; D-Glycerate; D-Erythrose 4-phosphate; 6-Phospho-D-gluconate; D-Fructose 1,6-bisphosphate; D-Glyceraldehyde; alpha-D-Ribose 1-phosphate; 2-Phospho-D-glycerate; alpha-D-Glucose 6-phosphate; 2-Deoxy-D-ribose 1-phosphate; 2-Deoxy-D-ribose 5-phosphate; D-Ribose 1,5-bisphosphate; beta-D-Glucose 6-phosphate; D-Ribulose 1,5-bisphosphate; 6-Phospho-2-dehydro-D-gluconate; D-Glucono-1,5-lactone 6-phosphate; Deoxyribose; Sedoheptulose; 2-Amino-2-deoxy-D-gluconate; 2-Dehydro-3-deoxy-6-phospho-D-gluconate; Sedoheptulose 7-phosphate; D-arabino-Hex-3-ulose 6-phosphate; 2-Keto-D-gluconic acid; D-Glucosaminate-6-phosphate

## Modules complete in this genome
* Glucuronate degradation, glucuronate => pyruvate + glyceraldehyde-3P (M00061)
* PRPP biosynthesis, ribose-5P => PRPP (M00005)
* Pentose phosphate pathway, non-oxidative phase, fructose-6P => ribose-5P (M00007)
* Entner-Doudoroff pathway, glucose-6P => glyceraldehyde-3P + pyruvate (M00008)

## Related pathways
* Glycolysis / Gluconeogenesis; Pentose and glucuronate interconversions; Galactose metabolism; Purine metabolism; Pyrimidine metabolism; Histidine metabolism; Glyoxylate and dicarboxylate metabolism; Vitamin B6 metabolism
